MapMan bin: Protein biosynthesis > ribosome biogenesis > small ribosomal subunit (SSU) > SSU processome > pre-40S ribosomal subunit nuclear assembly
Species: Glycine max
Database: MapMan bin assignment (PLAZA 5.0)
Identifier: 17.1.3.2.1
Parent bin: Protein biosynthesis > ribosome biogenesis > small ribosomal subunit (SSU) > SSU processome
Child terms with annotated genes: Protein biosynthesis > ribosome biogenesis > small ribosomal subunit (SSU) > SSU processome > pre-40S ribosomal subunit nuclear assembly > MPP10 module (7); Protein biosynthesis > ribosome biogenesis > small ribosomal subunit (SSU) > SSU processome > pre-40S ribosomal subunit nuclear assembly > assembly factor (UTP7) (2); Protein biosynthesis > ribosome biogenesis > small ribosomal subunit (SSU) > SSU processome > pre-40S ribosomal subunit nuclear assembly > assembly factor (UTP14) (2); Protein biosynthesis > ribosome biogenesis > small ribosomal subunit (SSU) > SSU processome > pre-40S ribosomal subunit nuclear assembly > assembly factor (UTP11) (2); Protein biosynthesis > ribosome biogenesis > small ribosomal subunit (SSU) > SSU processome > pre-40S ribosomal subunit nuclear assembly > assembly factor (NOC4) (2); Protein biosynthesis > ribosome biogenesis > small ribosomal subunit (SSU) > SSU processome > pre-40S ribosomal subunit nuclear assembly > assembly factor (SWA3/RH36) (2); Protein biosynthesis > ribosome biogenesis > small ribosomal subunit (SSU) > SSU processome > pre-40S ribosomal subunit nuclear assembly > assembly factor (FAP7) (3); Protein biosynthesis > ribosome biogenesis > small ribosomal subunit (SSU) > SSU processome > pre-40S ribosomal subunit nuclear assembly > UtpA module (6); Protein biosynthesis > ribosome biogenesis > small ribosomal subunit (SSU) > SSU processome > pre-40S ribosomal subunit nuclear assembly > UtpB module (12); Protein biosynthesis > ribosome biogenesis > small ribosomal subunit (SSU) > SSU processome > pre-40S ribosomal subunit nuclear assembly > UtpC module (4); Protein biosynthesis > ribosome biogenesis > small ribosomal subunit (SSU) > SSU processome > pre-40S ribosomal subunit nuclear assembly > assembly factor (ENP1) (2); Protein biosynthesis > ribosome biogenesis > small ribosomal subunit (SSU) > SSU processome > pre-40S ribosomal subunit nuclear assembly > assembly factor (UTP2/NOP14) (4); Protein biosynthesis > ribosome biogenesis > small ribosomal subunit (SSU) > SSU processome > pre-40S ribosomal subunit nuclear assembly > assembly factor (Sof1) (2); Protein biosynthesis > ribosome biogenesis > small ribosomal subunit (SSU) > SSU processome > pre-40S ribosomal subunit nuclear assembly > assembly factor (Rrp9/YAO1) (2); Protein biosynthesis > ribosome biogenesis > small ribosomal subunit (SSU) > SSU processome > pre-40S ribosomal subunit nuclear assembly > assembly factor (RRP5) (2)

Protein biosynthesis > ribosome biogenesis > small ribosomal subunit (SSU) > SSU processome > pre-40S ribosomal subunit nuclear assembly > MPP10 module (7):
LOC100781093, LOC100782389, LOC100798516, LOC100803810, LOC100814677, LOC100817428, LOC100817724

Protein biosynthesis > ribosome biogenesis > small ribosomal subunit (SSU) > SSU processome > pre-40S ribosomal subunit nuclear assembly > assembly factor (UTP7) (2):
- LOC100786818 (probable U3 small nucleolar RNA-associated protein 7)
- LOC100802940 (probable U3 small nucleolar RNA-associated protein 7)

Protein biosynthesis > ribosome biogenesis > small ribosomal subunit (SSU) > SSU processome > pre-40S ribosomal subunit nuclear assembly > assembly factor (UTP14) (2):
LOC100784007, LOC100811431

Protein biosynthesis > ribosome biogenesis > small ribosomal subunit (SSU) > SSU processome > pre-40S ribosomal subunit nuclear assembly > assembly factor (UTP11) (2):
- LOC100817888 (probable U3 small nucleolar RNA-associated protein 11)
- LOC100794686 (probable U3 small nucleolar RNA-associated protein 11)

Protein biosynthesis > ribosome biogenesis > small ribosomal subunit (SSU) > SSU processome > pre-40S ribosomal subunit nuclear assembly > assembly factor (NOC4) (2):
- LOC100795086 (protein NUCLEOLAR COMPLEX ASSOCIATED 4)
- LOC100804223 (protein NUCLEOLAR COMPLEX ASSOCIATED 4)

Protein biosynthesis > ribosome biogenesis > small ribosomal subunit (SSU) > SSU processome > pre-40S ribosomal subunit nuclear assembly > assembly factor (SWA3/RH36) (2):
LOC100798597 LOC100804060

Protein biosynthesis > ribosome biogenesis > small ribosomal subunit (SSU) > SSU processome > pre-40S ribosomal subunit nuclear assembly > assembly factor (FAP7) (3):
LOC100306226, LOC100810701, Glyma.10G187200

Protein biosynthesis > ribosome biogenesis > small ribosomal subunit (SSU) > SSU processome > pre-40S ribosomal subunit nuclear assembly > UtpA module (6):
LOC100776641, LOC100796965, LOC100797494, LOC100798087, LOC100806066, LOC102668105

Protein biosynthesis > ribosome biogenesis > small ribosomal subunit (SSU) > SSU processome > pre-40S ribosomal subunit nuclear assembly > UtpB module (12):
- LOC100820428 (U3 small nucleolar RNA-associated protein 6 homolog)
- LOC100775810 (WD repeat-containing protein 3)
- LOC100806023 (U3 small nucleolar RNA-associated protein 18 homolog)
- LOC100800955 (WD repeat-containing protein 3)
- LOC100806692 (U3 small nucleolar RNA-associated protein 18 homolog)
- LOC100793629 (periodic tryptophan protein 2)
- LOC100526905 (periodic tryptophan protein 2)
- Glyma.05G038000
- LOC100795420 (WD repeat-containing protein 36)
- LOC100798946 (WD repeat-containing protein 36)
- LOC100783244 (transducin beta-like protein 3)
- LOC100817094 (U3 small nucleolar RNA-associated protein 6 homolog)

Protein biosynthesis > ribosome biogenesis > small ribosomal subunit (SSU) > SSU processome > pre-40S ribosomal subunit nuclear assembly > UtpC module (4):
- LOC100776157 (nucleolar protein 6)
- LOC100776399 (ribosomal RNA-processing protein 7 homolog A)
- LOC100779287 (nucleolar protein 6)
- LOC100802650 (ribosomal RNA-processing protein 7 homolog A)

Protein biosynthesis > ribosome biogenesis > small ribosomal subunit (SSU) > SSU processome > pre-40S ribosomal subunit nuclear assembly > assembly factor (ENP1) (2):
- LOC100812699 (bystin)
- LOC100812921 (bystin)

Protein biosynthesis > ribosome biogenesis > small ribosomal subunit (SSU) > SSU processome > pre-40S ribosomal subunit nuclear assembly > assembly factor (UTP2/NOP14) (4):
LOC100820144, Glyma.18G236167, LOC100802524, Glyma.18G236233

Protein biosynthesis > ribosome biogenesis > small ribosomal subunit (SSU) > SSU processome > pre-40S ribosomal subunit nuclear assembly > assembly factor (Sof1) (2):
- LOC100812671 (DDB1- and CUL4-associated factor 13)
- Glyma.14G065100

Protein biosynthesis > ribosome biogenesis > small ribosomal subunit (SSU) > SSU processome > pre-40S ribosomal subunit nuclear assembly > assembly factor (Rrp9/YAO1) (2):
LOC100804765, LOC100816732

Protein biosynthesis > ribosome biogenesis > small ribosomal subunit (SSU) > SSU processome > pre-40S ribosomal subunit nuclear assembly > assembly factor (RRP5) (2):
- LOC100793149 (rRNA biogenesis protein RRP5)
- LOC100797745 (rRNA biogenesis protein RRP5)
